7,8-dihydroneopterin triphosphate biosynthesis in Aspergillus ochraceoroseus

Class: Cofactor biosynthesis. Proteins placed by automatic annotation (unreviewed entries).

Other members. Genes: AOCH_003056 (A0A0F8U012)
